L-arginine biosynthesis in Colletotrichum orchidophilum

Class: Amino-acid biosynthesis. Proteins placed by automatic annotation (unreviewed entries).

Sub-pathway: L-arginine from L-ornithine and carbamoyl phosphate
Step 3 of 3: argininosuccinate lyase (EC 4.3.2.1). Genes: CORC01_12509 (A0A1G4ASL8)
  2-(N(omega)-L-arginino)succinate = fumarate + L-arginine [RHEA:24020]

Sub-pathway: N(2)-acetyl-L-ornithine from L-glutamate
Step 1 of 4: amino-acid N-acetyltransferase (EC 2.3.1.1). Genes: CORC01_13704 (A0A1G4APM2)
  L-glutamate + acetyl-CoA = N-acetyl-L-glutamate + CoA + H(+) [RHEA:24292]
Step 1 of 4: amino-acid N-acetyltransferase (EC 2.3.1.1); glutamate N-acetyltransferase (EC 2.3.1.35). Genes: CORC01_06987 (A0A1G4B924)
  L-glutamate + acetyl-CoA = N-acetyl-L-glutamate + CoA + H(+) [RHEA:24292]
  N(2)-acetyl-L-ornithine + L-glutamate = N-acetyl-L-glutamate + L-ornithine [RHEA:15349]

Not placed at a step:
Other members. Genes: CORC01_09888 (A0A1G4B071), CORC01_08710 (A0A1G4B3N9), CORC01_01605 (A0A1G4BP34)
